Sinorhizobium fredii CCBAU45436 (sshameer/Sorghum): Thiamin Metabolism
Organism: Ensifer fredii
5 reactions and 5 genes.

- ATP + L-Tyrosine + 1-deoxy-D-xylulose 5-phosphate + L-Cysteine -> pyrophosphate + H2O + AMP + CO2 + L-Alanine + 4-Methyl-5-(2-phosphoethyl)-thiazole + 4-Hydroxy-benzyl alcohol in the cytosol. thiazole phosphate synthesis, encoded by COBRAProtein471 [AB395_00006223].
- H+ + 4-Methyl-5-(2-phosphoethyl)-thiazole + 2-Methyl-4-amino-5-hydroxymethylpyrimidine diphosphate -> pyrophosphate + Thiamin monophosphate in the cytosol. hiamine-phosphate diphosphorylase (EC 2.5.1.3), encoded by COBRAProtein234 [AB395_00003128] and COBRAProtein254 [AB395_0000323]. KEGG R03223.
- H2O + S-Adenosyl-L-methionine + 5-amino-1-(5-phospho-D-ribosyl)imidazole -> 4 H+ + orthophosphate + Formate + L-Methionine + 4-Amino-5-hydroxymethyl-2-methylpyrimidine + 5'-Deoxyadenosine + carbon monoxide in the cytosol. 4-amino-5-hydroxymethyl-2-methylpyrimidine synthetase, encoded by COBRAProtein470 [AB395_00006220].
- ATP + 4-Amino-5-hydroxymethyl-2-methylpyrimidine -> ADP + 4-Amino-2-methyl-5-phosphomethylpyrimidine in the cytosol. hydroxymethylpyrimidine kinase (ATP) (EC 2.7.1.49), encoded by COBRAProtein124 [AB395_00001900]. KEGG R03471.
- ATP + 4-Amino-2-methyl-5-phosphomethylpyrimidine -> ADP + 2-Methyl-4-amino-5-hydroxymethylpyrimidine diphosphate in the cytosol. phosphomethylpyrimidine kinase (EC 2.7.4.7), encoded by COBRAProtein124 [AB395_00001900]. KEGG R04509.

Genes: COBRAProtein471, COBRAProtein470, COBRAProtein234, COBRAProtein254, COBRAProtein124